Organism: Halapricum desulfuricans. Proteins placed by automatic annotation (unreviewed entries).

Sub-pathway: 5-amino-1-(5-phospho-D-ribosyl)imidazole from N(2)-formyl-N(1)-(5-phospho-D-ribosyl)glycinamide
Step 1 of 2: phosphoribosylformylglycinamidine synthase (EC 6.3.5.3). Genes: purL (HSR122_1148, A0A897N767), purS (HSR122_2754, A0A897NCD3), purS (HSEST_2399, A0A897NMZ6), purL (HSEST_1321, A0A897NVR9)
  N(2)-formyl-N(1)-(5-phospho-beta-D-ribosyl)glycinamide + L-glutamine + ATP + H2O = 2-formamido-N(1)-(5-O-phospho-beta-D-ribosyl)acetamidine + L-glutamate + ADP + phosphate + H(+) [RHEA:17129]
Step 1 of 2: phosphoribosylformylglycinamidine synthase (EC 6.3.5.3); glutaminase (EC 3.5.1.2). Genes: purL2 (HSR122_2755, A0A897NGX2), purL2 (HSEST_2400, A0A897NUI1)
  N(2)-formyl-N(1)-(5-phospho-beta-D-ribosyl)glycinamide + L-glutamine + ATP + H2O = 2-formamido-N(1)-(5-O-phospho-beta-D-ribosyl)acetamidine + L-glutamate + ADP + phosphate + H(+) [RHEA:17129]
  L-glutamine + H2O = L-glutamate + NH4(+) [RHEA:15889]
Step 2 of 2: phosphoribosylformylglycinamidine cyclo-ligase (EC 6.3.3.1). Genes: purM (HSEST_1043, A0A897NP97)
  2-formamido-N(1)-(5-O-phospho-beta-D-ribosyl)acetamidine + ATP = 5-amino-1-(5-phospho-beta-D-ribosyl)imidazole + ADP + phosphate + H(+) [RHEA:23032]

Sub-pathway: 5-amino-1-(5-phospho-D-ribosyl)imidazole-4-carboxylate from 5-amino-1-(5-phospho-D-ribosyl)imidazole (N5-CAIR route)
Step 1 of 2: 5-(carboxyamino)imidazole ribonucleotide synthase (EC 6.3.4.18). Genes: purK (HSR122_0406, A0A897N957), purK (HSEST_0475, A0A897NMN0)
  5-amino-1-(5-phospho-beta-D-ribosyl)imidazole + hydrogencarbonate + ATP = 5-carboxyamino-1-(5-phospho-D-ribosyl)imidazole + ADP + phosphate + 2 H(+) [RHEA:19317]
Step 2 of 2: 5-(carboxyamino)imidazole ribonucleotide mutase (EC 5.4.99.18). Genes: purE (HSR122_0877, A0A897N756), purE (HSEST_1137, A0A897NJM6)
  5-carboxyamino-1-(5-phospho-D-ribosyl)imidazole + H(+) = 5-amino-1-(5-phospho-D-ribosyl)imidazole-4-carboxylate [RHEA:13193]

Sub-pathway: 5-amino-1-(5-phospho-D-ribosyl)imidazole-4-carboxamide from 5-amino-1-(5-phospho-D-ribosyl)imidazole-4-carboxylate
Step 1 of 2: phosphoribosylaminoimidazolesuccinocarboxamide synthase (EC 6.3.2.6). Genes: purC (HSR122_0693, A0A897NAU1)
  5-amino-1-(5-phospho-D-ribosyl)imidazole-4-carboxylate + L-aspartate + ATP = (2S)-2-[5-amino-1-(5-phospho-beta-D-ribosyl)imidazole-4-carboxamido]succinate + ADP + phosphate + 2 H(+) [RHEA:22628]

Sub-pathway: IMP from 5-formamido-1-(5-phospho-D-ribosyl)imidazole-4-carboxamide
Step 1 of 1: IMP cyclohydrolase (EC 3.5.4.10). Genes: purO (HSR122_0236, A0A897MZY3), purO (HSEST_2678, A0A897NTT7)
  IMP + H2O = 5-formamido-1-(5-phospho-D-ribosyl)imidazole-4-carboxamide [RHEA:18445]

Sub-pathway: N(1)-(5-phospho-D-ribosyl)glycinamide from 5-phospho-alpha-D-ribose 1-diphosphate
Step 1 of 2: amidophosphoribosyltransferase (EC 2.4.2.14). Genes: purF (HSR122_1691, A0A897NPS3), purF (HSEST_1079, A0A897NUZ1)
  5-phospho-beta-D-ribosylamine + L-glutamate + diphosphate = 5-phospho-alpha-D-ribose 1-diphosphate + L-glutamine + H2O [RHEA:14905]
Step 2 of 2: phosphoribosylamine--glycine ligase (EC 6.3.4.13). Genes: purD (HSR122_2028, A0A897NEF5), purD (HSEST_0777, A0A897NQ08)
  5-phospho-beta-D-ribosylamine + glycine + ATP = N(1)-(5-phospho-beta-D-ribosyl)glycinamide + ADP + phosphate + H(+) [RHEA:17453]

Not placed at a step:
Other members. Genes: purH (HSR122_0763, A0A897N7C7), purM (HSR122_1748, A0A897N9Y5), purC (HSEST_2380, A0A897NUG1), purH (HSEST_2440, A0A897NUM4)

Pathway: IMP biosynthesis via de novo pathway (purine metabolism) in Halapricum desulfuricans.
